Pathway: Riboflavin metabolism - Gloeocapsa sp. PCC 7428
KEGG pathway glp00740
Organism: Gloeocapsa sp. PCC 7428 (Prokaryotes > Bacteria > Cyanobacteriota > Gloeocapsa)
Genes are placed on KEGG's reference pathway by orthology. The organism may not use every step.
Class: Metabolism > Metabolism of cofactors and vitamins

Riboflavin biosynthesis, plants and bacteria, GTP => riboflavin/FMN/FAD (module M00125, partly present):
1. GTP => 2,5-Diamino-6-(5-phospho-D-ribosylamino)pyrimidin-4(3H)-one. GTP + 4 H2O <=> Formate + 2,5-Diamino-6-(5-phospho-D-ribosylamino)pyrimidin-4(3H)-one + 2 Orthophosphate (R00425, EC 3.5.4.25). Catalysed by 3,4-dihydroxy 2-butanone 4-phosphate synthase / GTP cyclohydrolase II: GTP cyclohydrolase II (Glo7428_2871).
2. 2,5-Diamino-6-(5-phospho-D-ribosylamino)pyrimidin-4(3H)-one => 5-Amino-6-(5'-phosphoribosylamino)uracil. 2,5-Diamino-6-(5-phospho-D-ribosylamino)pyrimidin-4(3H)-one + H2O <=> 5-Amino-6-(5'-phosphoribosylamino)uracil + Ammonia (R03459, EC 3.5.4.26). Catalysed by diaminohydroxyphosphoribosylaminopyrimidine deaminase / 5-amino-6-(5-phosphoribosylamino)uracil reductase: Glo7428_3353.
3. 5-Amino-6-(5'-phosphoribosylamino)uracil => 5-Amino-6-(5'-phospho-D-ribitylamino)uracil. 5-Amino-6-(5'-phospho-D-ribitylamino)uracil + NADP+ <=> 5-Amino-6-(5'-phosphoribosylamino)uracil + NADPH + H+ (R03458, EC 1.1.1.193). Catalysed by diaminohydroxyphosphoribosylaminopyrimidine deaminase / 5-amino-6-(5-phosphoribosylamino)uracil reductase: Glo7428_3353.
4. 5-Amino-6-(5'-phospho-D-ribitylamino)uracil => 5-Amino-6-(1-D-ribitylamino)uracil. Reaction R07280. No gene is listed for this step.
5. New starting compound: D-Ribulose 5-phosphate => L-3,4-Dihydroxybutan-2-one 4-phosphate. D-Ribulose 5-phosphate <=> L-3,4-Dihydroxybutan-2-one 4-phosphate + Formate (R07281, EC 4.1.99.12). Catalysed by 3,4-dihydroxy 2-butanone 4-phosphate synthase / GTP cyclohydrolase II: GTP cyclohydrolase II.
6. 5-Amino-6-(1-D-ribitylamino)uracil + L-3,4-Dihydroxybutan-2-one 4-phosphate => 6,7-Dimethyl-8-(D-ribityl)lumazine. 5-Amino-6-(1-D-ribitylamino)uracil + L-3,4-Dihydroxybutan-2-one 4-phosphate <=> 6,7-Dimethyl-8-(D-ribityl)lumazine + 2 H2O + Orthophosphate (R04457, EC 2.5.1.78). Catalysed by 6,7-dimethyl-8-ribityllumazine synthase: Glo7428_0042.
7. 6,7-Dimethyl-8-(D-ribityl)lumazine => Riboflavin. 2 6,7-Dimethyl-8-(D-ribityl)lumazine <=> Riboflavin + 5-Amino-6-(1-D-ribitylamino)uracil (R00066, EC 2.5.1.9). Catalysed by riboflavin synthase: Glo7428_0406.
8. Riboflavin => FMN. ATP + Riboflavin <=> ADP + FMN (R00549, EC 2.7.1.26). Catalysed by riboflavin kinase / FMN adenylyltransferase: Glo7428_1266.
9. FMN => FAD. ATP + FMN <=> Diphosphate + FAD (R00161, EC 2.7.7.2). Catalysed by riboflavin kinase / FMN adenylyltransferase: Glo7428_1266.

Further reactions:
- Dimethylallyl phosphate + Reduced FMN => Prenylated FMNH2. Dimethylallyl phosphate + Reduced FMN <=> Prenylated FMNH2 + Orthophosphate (R11225, EC 2.5.1.129). Catalysed by flavin prenyltransferase: Glo7428_2918.
- Dimethylallyl diphosphate => Dimethylallyl phosphate. Dimethylallyl diphosphate + H2O <=> Dimethylallyl phosphate + Orthophosphate (R12896, EC 3.6.1.-). Catalysed by ADP-ribose diphosphatase: Glo7428_1163, Glo7428_3100.

Compounds on the reference map, across all species:
FAD; GTP; FMN; D-Ribulose 5-phosphate; Dimethylallyl diphosphate; Riboflavin; Ribitol; Reduced riboflavin; 5-Amino-6-(5'-phosphoribosylamino)uracil; 2,5-Diamino-6-(5-phospho-D-ribosylamino)pyrimidin-4(3H)-one; FADH2; Prenol; Lumichrome; Reduced FMN; Dimethylbenzimidazole; 6,7-Dimethyl-8-(D-ribityl)lumazine; 5-Amino-6-(5'-phospho-D-ribitylamino)uracil; 5-Amino-6-(1-D-ribitylamino)uracil; 7-Hydroxy-6-methyl-8-ribityllumazine; L-3,4-Dihydroxybutan-2-one 4-phosphate; 2-Amino-5-formylamino-6-(5-phospho-D-ribosylamino)pyrimidin-4(3H)-one; 2,5-Diamino-6-(5-phospho-D-ribitylamino)pyrimidin-4(3H)-one; Dimethylallyl phosphate; Prenylated FMNH2

Related pathways:
- Pentose phosphate pathway; Pentose and glucuronate interconversions; Purine metabolism; Porphyrin metabolism; Terpenoid backbone biosynthesis
